A KEGG organism pathway
Organism: Pseudomonas wayambapalatensis (Prokaryotes > Bacteria > other Gammaproteobacteria > Pseudomonas)
Projected from a reference pathway through KEGG orthologs, so not all of it need apply to this organism.

Reaction sequence 1 (genes listed for only part of it):
(1) Lycopene => gamma-Carotene. Reaction R05341. No gene is listed for this step.
(2) gamma-Carotene => beta-Carotene. Reaction R03824. No gene is listed for this step.
(3) beta-Carotene => beta-Cryptoxanthin. beta-Carotene + 2 Reduced ferredoxin + H+ + Oxygen <=> beta-Cryptoxanthin + 2 Oxidized ferredoxin + H2O (R07558, EC 1.14.15.24). Catalysed by beta-carotene 3-hydroxylase: HU734_013420.
(4) beta-Cryptoxanthin => Zeaxanthin. beta-Cryptoxanthin + 2 Reduced ferredoxin + H+ + Oxygen <=> Zeaxanthin + 2 Oxidized ferredoxin + H2O (R07559, EC 1.14.15.24). Catalysed by beta-carotene 3-hydroxylase: HU734_013420.

Further reactions:
* alpha-Carotene => Zeinoxanthin. alpha-Carotene + 2 Reduced ferredoxin + H+ + Oxygen <=> Zeinoxanthin + 2 Oxidized ferredoxin + H2O (R07530, EC 1.14.15.24). Catalysed by beta-carotene 3-hydroxylase: HU734_013420.
* Canthaxanthin => Phoenicoxanthin. Canthaxanthin + 2 Reduced ferredoxin + H+ + Oxygen <=> Phoenicoxanthin + 2 Oxidized ferredoxin + H2O (R07568, EC 1.14.15.24). Catalysed by beta-carotene 3-hydroxylase: HU734_013420.
* Phoenicoxanthin => Astaxanthin. Phoenicoxanthin + 2 Reduced ferredoxin + H+ + Oxygen <=> Astaxanthin + 2 Oxidized ferredoxin + H2O (R07572, EC 1.14.15.24). Catalysed by beta-carotene 3-hydroxylase: HU734_013420.
* alpha-Cryptoxanthin => Lutein. alpha-Cryptoxanthin + 2 Reduced ferredoxin + H+ + Oxygen <=> Lutein + 2 Oxidized ferredoxin + H2O (R07851, EC 1.14.15.24). Catalysed by beta-carotene 3-hydroxylase: HU734_013420.
* Echinenone => 3'-Hydroxyechinenone. Echinenone + 2 Reduced ferredoxin + H+ + Oxygen <=> 3'-Hydroxyechinenone + 2 Oxidized ferredoxin + H2O (R07561, EC 1.14.15.24). Catalysed by beta-carotene 3-hydroxylase: HU734_013420.
* 3'-Hydroxyechinenone => Adonixanthin. 3'-Hydroxyechinenone + 2 Reduced ferredoxin + H+ + Oxygen <=> Adonixanthin + 2 Oxidized ferredoxin + H2O (R07569, EC 1.14.15.24). Catalysed by beta-carotene 3-hydroxylase: HU734_013420.
* Echinenone => 3-Hydroxyechinenone. Echinenone + 2 Reduced ferredoxin + H+ + Oxygen <=> 3-Hydroxyechinenone + 2 Oxidized ferredoxin + H2O (R07562, EC 1.14.15.24). Catalysed by beta-carotene 3-hydroxylase: HU734_013420.
* 3-Hydroxyechinenone => Adonixanthin. 3-Hydroxyechinenone + 2 Reduced ferredoxin + H+ + Oxygen <=> Adonixanthin + 2 Oxidized ferredoxin + H2O (R07570, EC 1.14.15.24). Catalysed by beta-carotene 3-hydroxylase: HU734_013420.

This pathway is Carotenoid biosynthesis - Pseudomonas wayambapalatensis.
KEGG pathway pwy00906
Class: Metabolism > Metabolism of terpenoids and polyketides
